DUMP biosynthesis in Helicobacter mehlei

Class: Pyrimidine metabolism. Proteins placed by automatic annotation (unreviewed entries).

Sub-pathway: dUMP from dCTP (dUTP route)
Step 1 of 2: dCTP deaminase (EC 3.5.4.13). Genes: dcd (FNE76_01735, A0A553V176)
  dCTP + H2O + H(+) = dUTP + NH4(+) [RHEA:22680]
Step 2 of 2: dUTP diphosphatase (EC 3.6.1.23). Genes: dut (FNE76_04135, A0A553UX25)
  dUTP + H2O = dUMP + diphosphate + H(+) [RHEA:10248]
